Isopentenyl diphosphate biosynthesis via DXP pathway in Paenibacillus dendritiformis C454

Class: Isoprenoid biosynthesis. Proteins placed by automatic annotation (unreviewed entries).

Sub-pathway: isopentenyl diphosphate from 1-deoxy-D-xylulose 5-phosphate
Step 2 of 6: 2-C-methyl-D-erythritol 4-phosphate cytidylyltransferase (EC 2.7.7.60). Genes: ispD (PDENDC454_09775, H3SEJ4)
  2-C-methyl-D-erythritol 4-phosphate + CTP + H(+) = 4-CDP-2-C-methyl-D-erythritol + diphosphate [RHEA:13429]
Step 3 of 6: 4-(cytidine 5'-diphospho)-2-C-methyl-D-erythritol kinase (EC 2.7.1.148). Genes: ispE (PDENDC454_18598, H3SJJ2)
  4-CDP-2-C-methyl-D-erythritol + ATP = 4-CDP-2-C-methyl-D-erythritol 2-phosphate + ADP + H(+) [RHEA:18437]
Step 4 of 6: 2-C-methyl-D-erythritol 2,4-cyclodiphosphate synthase (EC 4.6.1.12). Genes: ispF (PDENDC454_09780, H3SEJ5)
  4-CDP-2-C-methyl-D-erythritol 2-phosphate = 2-C-methyl-D-erythritol 2,4-cyclic diphosphate + CMP [RHEA:23864]
Step 5 of 6: (E)-4-hydroxy-3-methylbut-2-enyl-diphosphate synthase (flavodoxin) (EC 1.17.7.3). Genes: ispG (PDENDC454_20335, H3SKI3)
  (2E)-4-hydroxy-3-methylbut-2-enyl diphosphate + oxidized [flavodoxin] + H2O + 2 H(+) = 2-C-methyl-D-erythritol 2,4-cyclic diphosphate + reduced [flavodoxin] [RHEA:43604]
Step 6 of 6: 4-hydroxy-3-methylbut-2-enyl diphosphate reductase (EC 1.17.7.4). Genes: ispH (PDENDC454_09535, H3SEF6)
  isopentenyl diphosphate + 2 oxidized [2Fe-2S]-[ferredoxin] + H2O = (2E)-4-hydroxy-3-methylbut-2-enyl diphosphate + 2 reduced [2Fe-2S]-[ferredoxin] + 2 H(+) [RHEA:24488]
  dimethylallyl diphosphate + 2 oxidized [2Fe-2S]-[ferredoxin] + H2O = (2E)-4-hydroxy-3-methylbut-2-enyl diphosphate + 2 reduced [2Fe-2S]-[ferredoxin] + 2 H(+) [RHEA:24825]
